# Pertussis - Burkholderia vietnamiensis G4
KEGG pathway bvi05133
Organism: Burkholderia vietnamiensis G4 (Prokaryotes > Bacteria > Betaproteobacteria > Burkholderia)
The steps and any description are KEGG's general ones. This genome's genes are matched to them by orthology.
Class: Human Diseases > Infectious disease: bacterial

Interactions and regulation (reference wiring, genes placed by orthology)
  Key: -> activation, -| inhibition, => induced expression, =| repressed expression, --- binding, -+- dissociation, ..> indirect effect, -/- lost interaction, ... state change.
  Bcep1808_3769 [fimA]/Bcep1808_3772 [fimA] is linked to Heparin (relation type not given)
  Bcep1808_3992 [fhaB] is linked to Glycolipid (relation type not given)

Genes
  Bcep1808_3769: fimbrial protein [K07345]
  Bcep1808_3772: Fimbrial protein [K07345]
  Bcep1808_6078: type I secretion membrane fusion protein, HlyD family [K11003]
  Bcep1808_6077: transcriptional regulator, Fis family [K12340]
  Bcep1808_3992: filamentous hemagglutinin family outer membrane protein [K15125]
